Protein homeostasis > ubiquitin-proteasome system > membrane-associated protein degradation > chloroplast-associated protein degradation (CHLORAD)
Ceratophyllum demersum, MapMan bin assignment (PLAZA 5.0)

Identifier: 19.2.4.3
Parent bin: Protein homeostasis > ubiquitin-proteasome system > membrane-associated protein degradation
Child terms with annotated genes: Protein homeostasis > ubiquitin-proteasome system > membrane-associated protein degradation > chloroplast-associated protein degradation (CHLORAD) > E3 ubiquitin protein ligase (SP1) (2); Protein homeostasis > ubiquitin-proteasome system > membrane-associated protein degradation > chloroplast-associated protein degradation (CHLORAD) > protein retrotranslocase (SP2) (1)

Protein homeostasis > ubiquitin-proteasome system > membrane-associated protein degradation > chloroplast-associated protein degradation (CHLORAD) > E3 ubiquitin protein ligase (SP1) (2):
CDE07G0407, CDE05G1806

Protein homeostasis > ubiquitin-proteasome system > membrane-associated protein degradation > chloroplast-associated protein degradation (CHLORAD) > protein retrotranslocase (SP2) (1):
CDE06G2648
